S-adenosyl-L-methionine biosynthesis in Pichia kudriavzevii

Class: Amino-acid biosynthesis. Proteins placed by automatic annotation (unreviewed entries).

Sub-pathway: S-adenosyl-L-methionine from L-methionine
Step 1 of 1: methionine adenosyltransferase (EC 2.5.1.6). Genes: C5L36_0A06070 (A0A099NYY4)
  L-methionine + ATP + H2O = S-adenosyl-L-methionine + phosphate + diphosphate [RHEA:21080]
